Aminoacyl-tRNA biosynthesis - Clostridium felsineum DSM 794
KEGG pathway cfb00970
Organism: Clostridium felsineum DSM 794 (Prokaryotes > Bacteria > Clostridia > Clostridium)
Projected from a reference pathway through KEGG orthologs, so not all of it need apply to this organism.
Class: Genetic Information Processing > Translation

Reactions:
* L-Tyrosine => L-Tyrosyl-tRNA(Tyr). ATP + L-Tyrosine + tRNA(Tyr) <=> AMP + Diphosphate + L-Tyrosyl-tRNA(Tyr) (R02918, EC 6.1.1.1). Catalysed by tyrosyl-tRNA synthetase: tyrS (CLFE_037340).
* L-Arginine => L-Arginyl-tRNA(Arg). ATP + L-Arginine + tRNA(Arg) <=> AMP + Diphosphate + L-Arginyl-tRNA(Arg) (R03646, EC 6.1.1.19). Catalysed by arginyl-tRNA synthetase: argS (CLFE_016650).
* L-Aspartate => L-Aspartyl-tRNA(Asn). ATP + L-Aspartate + tRNA(Asn) <=> AMP + Diphosphate + L-Aspartyl-tRNA(Asn) (R03647, EC 6.1.1.23). Catalysed by nondiscriminating aspartyl-tRNA synthetase: aspS2_1 (CLFE_003440), aspS2_2 (CLFE_039170).
* L-Asparagine => L-Asparaginyl-tRNA(Asn). ATP + L-Asparagine + tRNA(Asn) <=> AMP + Diphosphate + L-Asparaginyl-tRNA(Asn) (R03648, EC 6.1.1.22). Catalysed by asparaginyl-tRNA synthetase: asnS (CLFE_006280).
* L-Asparaginyl-tRNA(Asn) => L-Aspartyl-tRNA(Asn). L-Asparaginyl-tRNA(Asn) + L-Glutamate + Orthophosphate + ADP <=> L-Aspartyl-tRNA(Asn) + L-Glutamine + ATP + H2O (R04212, EC 6.3.5.6). Catalysed by aspartyl-tRNA(Asn)/glutamyl-tRNA(Gln) amidotransferase subunit A: gatA_1 (CLFE_014090), gatA_2 (CLFE_039150); aspartyl-tRNA(Asn)/glutamyl-tRNA(Gln) amidotransferase subunit B: gatB_1 (CLFE_014100), gatB_2 (CLFE_039140); aspartyl-tRNA(Asn)/glutamyl-tRNA(Gln) amidotransferase subunit C: gatC (CLFE_014080), GATC (CLFE_039160).
* L-Cysteine => L-Cysteinyl-tRNA(Cys). ATP + L-Cysteine + tRNA(Cys) <=> AMP + Diphosphate + L-Cysteinyl-tRNA(Cys) (R03650, EC 6.1.1.16). Catalysed by cysteinyl-tRNA synthetase: cysS (CLFE_007320).
* Glutaminyl-tRNA => L-Glutamyl-tRNA(Gln). Glutaminyl-tRNA + L-Glutamate + Orthophosphate + ADP <=> L-Glutamyl-tRNA(Gln) + L-Glutamine + ATP + H2O (R03905, EC 6.3.5.7). Catalysed by aspartyl-tRNA(Asn)/glutamyl-tRNA(Gln) amidotransferase subunit A: gatA_1, gatA_2; aspartyl-tRNA(Asn)/glutamyl-tRNA(Gln) amidotransferase subunit B: gatB_1, gatB_2; aspartyl-tRNA(Asn)/glutamyl-tRNA(Gln) amidotransferase subunit C: gatC, GATC.
* Glycine => Glycyl-tRNA(Gly). ATP + Glycine + tRNA(Gly) <=> AMP + Diphosphate + Glycyl-tRNA(Gly) (R03654, EC 6.1.1.14). Catalysed by glycyl-tRNA synthetase: glyQS (CLFE_007080).
* L-Histidine => L-Histidyl-tRNA(His). ATP + L-Histidine + tRNA(His) <=> AMP + Diphosphate + L-Histidyl-tRNA(His) (R03655, EC 6.1.1.21). Catalysed by histidyl-tRNA synthetase: hisS (CLFE_012640).
* L-Isoleucine => L-Isoleucyl-tRNA(Ile). ATP + L-Isoleucine + tRNA(Ile) <=> AMP + Diphosphate + L-Isoleucyl-tRNA(Ile) (R03656, EC 6.1.1.5). Catalysed by isoleucyl-tRNA synthetase: mupA (CLFE_009050).
* L-Leucine => L-Leucyl-tRNA. ATP + L-Leucine + tRNA(Leu) <=> AMP + Diphosphate + L-Leucyl-tRNA (R03657, EC 6.1.1.4). Catalysed by leucyl-tRNA synthetase: leuS (CLFE_037250).
* L-Lysine => L-Lysyl-tRNA. ATP + L-Lysine + tRNA(Lys) <=> AMP + Diphosphate + L-Lysyl-tRNA (R03658, EC 6.1.1.6). Catalysed by lysyl-tRNA synthetase, class II: lysS (CLFE_007060).
* L-Methionyl-tRNA + 10-Formyltetrahydrofolate <=> Tetrahydrofolate + N-Formylmethionyl-tRNA (R03940, EC 2.1.2.9). Catalysed by methionyl-tRNA formyltransferase: fmt (CLFE_021930).
* L-Phenylalanine => L-Phenylalanyl-tRNA(Phe). ATP + L-Phenylalanine + tRNA(Phe) <=> AMP + Diphosphate + L-Phenylalanyl-tRNA(Phe) (R03660, EC 6.1.1.20). Catalysed by phenylalanyl-tRNA synthetase alpha chain: pheS (CLFE_029830); phenylalanyl-tRNA synthetase beta chain: pheT (CLFE_029820).
* L-Proline => L-Prolyl-tRNA(Pro). ATP + L-Proline + tRNA(Pro) <=> AMP + Diphosphate + L-Prolyl-tRNA(Pro) (R03661, EC 6.1.1.15). Catalysed by prolyl-tRNA synthetase: proS (CLFE_007310).
* L-Serine => L-Seryl-tRNA(Ser). ATP + L-Serine + tRNA(Ser) <=> AMP + Diphosphate + L-Seryl-tRNA(Ser) (R03662, EC 6.1.1.11). Catalysed by seryl-tRNA synthetase: serS_1 (CLFE_000770), serS_2 (CLFE_000820).
* L-Threonine => L-Threonyl-tRNA(Thr). ATP + L-Threonine + tRNA(Thr) <=> AMP + Diphosphate + L-Threonyl-tRNA(Thr) (R03663, EC 6.1.1.3). Catalysed by threonyl-tRNA synthetase: thrZ (CLFE_029890).
* L-Tryptophan => L-Tryptophanyl-tRNA(Trp). ATP + L-Tryptophan + tRNA(Trp) <=> AMP + Diphosphate + L-Tryptophanyl-tRNA(Trp) (R03664, EC 6.1.1.2). Catalysed by tryptophanyl-tRNA synthetase: trpS (CLFE_037450).
* L-Valine => L-Valyl-tRNA(Val). ATP + L-Valine + tRNA(Val) <=> AMP + Diphosphate + L-Valyl-tRNA(Val) (R03665, EC 6.1.1.9). Catalysed by valyl-tRNA synthetase: valS (CLFE_030350).
* L-Aspartate => L-Aspartyl-tRNA(Asp). tRNA(Asp) + L-Aspartate + ATP <=> L-Aspartyl-tRNA(Asp) + Diphosphate + AMP (R05577, EC 6.1.1.12, 6.1.1.23). Catalysed by aspartyl-tRNA synthetase: aspS (CLFE_028030); nondiscriminating aspartyl-tRNA synthetase: aspS2_1, aspS2_2.
* L-Glutamate => L-Glutamyl-tRNA(Glu). tRNA(Glu) + L-Glutamate + ATP <=> L-Glutamyl-tRNA(Glu) + Diphosphate + AMP (R05578, EC 6.1.1.17). Catalysed by glutamyl-tRNA synthetase: gltX (CLFE_016150).
* L-Serine => L-Seryl-tRNA(Sec). ATP + L-Serine + tRNA(Sec) <=> AMP + Diphosphate + L-Seryl-tRNA(Sec) (R08218, EC 6.1.1.11). Catalysed by seryl-tRNA synthetase: serS_1, serS_2.

Other genes on the map:
* CLFE_014240: tRNA-Arg [K14219]
* CLFE_003100: tRNA-Asp [K14221]
* CLFE_003180: tRNA-Asp [K14221]
* CLFE_011180: tRNA-Trp [K14235]
* CLFE_010580: tRNA-Tyr [K14236]
